Aminoacyl-tRNA synthetases in Desulfomonile tiedjei DSM 6799

Genome GCF_000266945.1 (Thermodesulfobacteriota); 23 of 26 orthologous groups present.

- AlaS, Alanyl-tRNA synthetase (COG0013; EC 6.1.1.7): DESTI_RS12700 (WP_014810367.1, 875 aa)
- AsnS, Aspartyl/asparaginyl-tRNA synthetase (COG0017; EC 6.1.1.22): DESTI_RS05750 (WP_014809018.1, 430 aa)
- ArgS, Arginyl-tRNA synthetase (COG0018; EC 6.1.1.19): DESTI_RS19520 (WP_014811696.1, 556 aa)
- AspS, Aspartyl-tRNA synthetase (COG0173; EC 6.1.1.12): DESTI_RS06295 (WP_014809123.1, 597 aa)
- CysS, Cysteinyl-tRNA synthetase (COG0215; EC 6.1.1.16): DESTI_RS05435 (WP_014808956.1, 480 aa)
- GatA, Asp-tRNAAsn/Glu-tRNAGln amidotransferase A subunit or related amidase (COG0154; EC 6.3.5.7): DESTI_RS14630 (WP_014810747.1, 486 aa)
- GatB, Asp-tRNAAsn/Glu-tRNAGln amidotransferase B subunit (COG0064): DESTI_RS14635 (WP_014810748.1, 478 aa)
- GatC, Asp-tRNAAsn/Glu-tRNAGln amidotransferase C subunit (COG0721): DESTI_RS14625 (WP_014810746.1, 95 aa)
- GlyS, Glycyl-tRNA synthetase beta subunit (COG0751; EC 6.1.1.14): DESTI_RS19780 (WP_014811752.1, 691 aa)
- GlyQ, Glycyl-tRNA synthetase alpha subunit (COG0752; EC 6.1.1.14): DESTI_RS19785 (WP_014811753.1, 300 aa)
- HisS, Histidyl-tRNA synthetase (COG0124; EC 6.1.1.21): DESTI_RS06300 (WP_014809124.1, 417 aa)
- IleS, Isoleucyl-tRNA synthetase (COG0060; EC 6.1.1.5): DESTI_RS20265 (WP_014811846.1, 931 aa)
- LeuS, Leucyl-tRNA synthetase (COG0495; EC 6.1.1.4): DESTI_RS19060 (WP_014811602.1, 825 aa)
- LysU, Lysyl-tRNA synthetase (class II) (COG1190; EC 6.1.1.6): DESTI_RS15540 (WP_014810920.1, 503 aa)
- MetG, Methionyl-tRNA synthetase (COG0143; EC 6.1.1.10): DESTI_RS06335 (WP_014809131.1, 671 aa)
- PheS, Phenylalanyl-tRNA synthetase alpha subunit (COG0016; EC 6.1.1.20): DESTI_RS19125 (WP_014811615.1, 338 aa)
- PheT, Phenylalanyl-tRNA synthetase beta subunit (COG0072; EC 6.1.1.20): DESTI_RS19130 (WP_014811616.1, 799 aa)
- ProS, Prolyl-tRNA synthetase (COG0442; EC 6.1.1.15): DESTI_RS24810 (WP_014812721.1, 572 aa)
- SerS, Seryl-tRNA synthetase (COG0172; EC 6.1.1.11): DESTI_RS27400 (WP_014813197.1, 425 aa)
- TrpS, Tryptophanyl-tRNA synthetase (COG0180; EC 6.1.1.2): DESTI_RS20440 (WP_014811882.1, 321 aa)
- TyrS, Tyrosyl-tRNA synthetase (COG0162; EC 6.1.1.1): DESTI_RS19850 (WP_014811766.1, 413 aa)
- ThrS, Threonyl-tRNA synthetase (COG0441; EC 6.1.1.3): DESTI_RS05730 (WP_014809014.1, 636 aa)
- ValS, Valyl-tRNA synthetase (COG0525; EC 6.1.1.9): DESTI_RS18320 (WP_014811457.1, 889 aa)
Not found in this genome: GRS1 (COG0423), LysS (COG1384), SepRS (COG2024)
